Path2Models BMID000000142292: Phenylalanine, tyrosine and tryptophan biosynthesis
Organism: beta proteobacterium CB
31 reactions and 19 genes.
The model assigns no subsystems; reactions are grouped by the KEGG pathway of their KEGG reaction, so a group may be only a fragment of its pathway. Arrows are two-way because the pipeline did not curate directions.

1. L-serine hydro-lyase [adding 1-C-(indol-3-yl)glycerol 3-phosphate; L-tryptophan and glyceraldehyde-3-phosphate-forming], EC 4.2.1.20
   H2O + D-glyceraldehyde 3-phosphate + L-tryptophan zwitterion <-> L-serine + (1S,2R)-1-C-(indol-3-yl)glycerol 3-phosphate(2-)  (intracellular)
   Genes: D521_0997 or D521_0998

2. (1S,2R)-1-C-(indol-3-yl)glycerol 3-phosphate D-glyceraldehyde-3-phosphate-lyase, EC 4.1.2.8, 4.2.1.20
   indole + D-glyceraldehyde 3-phosphate <-> (1S,2R)-1-C-(indol-3-yl)glycerol 3-phosphate(2-)  (intracellular)
   Genes: D521_0997

3. 1-(2-Carboxyphenylamino)-1-deoxy-D-ribulose-5-phosphate carboxy-lyase(cyclizing), EC 4.1.1.48
   H(+) + 1-(2-carboxylatophenylamino)-1-deoxy-D-ribulose 5-phosphate(3-) <-> CO(2) + H2O + (1S,2R)-1-C-(indol-3-yl)glycerol 3-phosphate(2-)  (intracellular)
   Genes: D521_0146

4. prephenate hydro-lyase (decarboxylating; phenylpyruvate-forming), EC 1.3.1.12, 4.2.1.51, 4.2.1.91
   H(+) + prephenate <-> CO(2) + H2O + keto-phenylpyruvate  (intracellular)
   Genes: D521_1482

5. L-arogenate hydro-lyase (decarboxylating; L-phenylalanine-forming), EC 4.2.1.51, 4.2.1.91
   H(+) + L-arogenate(1-) <-> CO(2) + H2O + L-phenylalanine  (intracellular)
   Genes: D521_1482

6. Prephenate:NAD+ oxidoreductase(decarboxylating), EC 1.3.1.12, 1.3.1.43, 1.3.1.52
   prephenate + NAD(+) <-> NADH(2-) + CO(2) + 3-(4-hydroxyphenyl)pyruvate  (intracellular)
   Genes: D521_1480

7. L-tyrosine:2-oxoglutarate aminotransferase, EC 2.6.1.1, 2.6.1.5, 2.6.1.57, 2.6.1.9
   2-oxoglutarate + L-tyrosine zwitterion <-> 3-(4-hydroxyphenyl)pyruvate + L-glutamate  (intracellular)
   Genes: D521_0107 or D521_1481 or D521_1354

8. Prephenate:NADP+ oxidoreductase(decarboxylating), EC 1.3.1.13, 1.3.1.43
   CO(2) + 3-(4-hydroxyphenyl)pyruvate + NADPH <-> NADP(+) + prephenate  (intracellular)
   Genes: D521_1480

9. Shikimate:NADP+ 3-oxidoreductase, EC 1.1.1.25, 1.1.1.282
   H(+) + NADPH + 3-Dehydroshikimate <-> NADP(+) + shikimate  (intracellular)
   Genes: D521_0220

10. ATP:shikimate 3-phosphotransferase, EC 2.7.1.71
   H(+) + 3-phosphoshikimate + ADP <-> ATP + shikimate  (intracellular)
   Genes: D521_0088

11. Shikimate:pyrroloquinoline-quinone 3-oxidoreductase, EC 1.1.5.8, 1.1.99.25
   3-Dehydroshikimate + pyrroloquinoline quinol(3-) <-> pyrroloquinoline quinone + shikimate  (intracellular)
   Genes: D521_0220

12. shikimate:NAD+ 3-oxidoreductase, EC 1.1.1.-, 1.1.1.25, 1.1.1.282
   H(+) + NADH(2-) + 3-Dehydroshikimate <-> shikimate + NAD(+)  (intracellular)
   Genes: D521_0220

13. L-phenylalanine:NAD+ oxidoreductase (deaminating), EC 1.4.1.20, 1.4.1.9
   H2O + NAD(+) + L-phenylalanine <-> H(+) + NADH(2-) + NH4(+) + keto-phenylpyruvate  (intracellular)
   Genes: D521_0107 or D521_1354 or D521_1481

14. chorismate pyruvate-lyase (amino-accepting; anthranilate-forming), EC 4.1.3.27
   H(+) + anthranilate + H2O + pyruvate <-> NH4(+) + chorismate(2-)  (intracellular)
   Genes: D521_0148 or D521_0149

15. 5-O-(1-Carboxyvinyl)-3-phosphoshikimate phosphate-lyase (chorismate-forming), EC 4.2.3.5
   chorismate(2-) + phosphate <-> 5-O-(1-carboxylatovinyl)-3-phosphonatoshikimate  (intracellular)
   Genes: D521_0828

16. Phosphoenolpyruvate:3-phosphoshikimate 5-O-(1-carboxyvinyl)-transferase, EC 2.5.1.19
   3-phosphoshikimate + phosphoenolpyruvate <-> 5-O-(1-carboxylatovinyl)-3-phosphonatoshikimate + phosphate  (intracellular)
   Genes: D521_1479

17. Chorismate pyruvate-lyase (amino-accepting), EC 4.1.3.27
   H(+) + anthranilate + pyruvate + L-glutamate <-> chorismate(2-) + L-glutamine zwitterion  (intracellular)
   Genes: D521_0148 or D521_0149

18. Chorismate pyruvatemutase, EC 5.4.99.5
   chorismate(2-) <-> prephenate  (intracellular)
   Genes: D521_1482

19. L-arogenate:2-oxoglutarate aminotransferase, EC 2.6.1.57, 2.6.1.78
   oxaloacetate + L-arogenate(1-) <-> L-aspartate(1-) + prephenate  (intracellular)
   Genes: D521_1354

20. L-arogenate:2-oxoglutarate aminotransferase, EC 2.6.1.79
   2-oxoglutarate + L-arogenate(1-) <-> prephenate + L-glutamate  (intracellular)
   Genes: D521_1354

21. L-Phenylalanine:2-oxoglutarate aminotransferase, EC 2.6.1.1, 2.6.1.24, 2.6.1.42, 2.6.1.5, 2.6.1.57, 2.6.1.58, 2.6.1.60, 2.6.1.7, 2.6.1.9
   2-oxoglutarate + L-phenylalanine <-> keto-phenylpyruvate + L-glutamate  (intracellular)
   Genes: D521_1354 or D521_0107 or D521_1481

22. L-Phenylalanine:oxygen oxidoreductase (deaminating), EC 1.4.3.2
   H2O + dioxygen + L-phenylalanine <-> NH4(+) + keto-phenylpyruvate + hydrogen peroxide  (intracellular)
   Genes: D521_0107 or D521_1354 or D521_1481

23. L-Tyrosine:oxygen oxidoreductase (deaminating), EC 1.4.3.2
   H(+) + H2O + dioxygen + L-tyrosine zwitterion <-> H(+) + NH4(+) + 3-(4-hydroxyphenyl)pyruvate + hydrogen peroxide  (intracellular)
   Genes: D521_0107 or D521_1354 or D521_1481

24. L-tyrosine:pyruvate aminotransferase, EC 2.6.1.58
   pyruvate + L-tyrosine zwitterion <-> 3-(4-hydroxyphenyl)pyruvate + L-alanine zwitterion  (intracellular)
   Genes: D521_0107 or D521_1354 or D521_1481

25. L-phenylalanine:pyruvate aminotransferase, EC 2.6.1.58
   pyruvate + L-phenylalanine <-> keto-phenylpyruvate + L-alanine zwitterion  (intracellular)
   Genes: D521_0107 or D521_1354 or D521_1481

26. L-serine hydro-lyase (adding indole; L-tryptophan-forming), EC 4.2.1.122, 4.2.1.20
   H2O + L-tryptophan zwitterion <-> indole + L-serine  (intracellular)
   Genes: D521_0998 or D521_0997

27. Phosphoenolpyruvate:D-erythrose-4-phosphate C-(1-carboxyvinyl)transferase (phosphate hydrolysing, 2-carboxy-2-oxoethyl-forming), EC 2.5.1.54, 4.1.2.15
   H2O + D-erythrose 4-phosphate(2-) + phosphoenolpyruvate <-> 7-phospho-2-dehydro-3-deoxy-D-arabino-heptonate + phosphate  (intracellular)
   Genes: D521_1761

28. 2-Dehydro-3-deoxy-D-arabino-heptonate 7-phosphate phosphate-lyase (cyclyzing), EC 4.2.3.4, 4.6.1.3
   (-)-3-dehydroquinate + phosphate <-> 7-phospho-2-dehydro-3-deoxy-D-arabino-heptonate  (intracellular)
   Genes: D521_0087

29. N-(5-Phospho-D-ribosyl)anthranilate:pyrophosphate phosphoribosyl-transferase, EC 2.4.2.18
   anthranilate + 5-phosphoribosyl diphosphate <-> diphosphate(3-) + N-(5-phosphonato-beta-D-ribosyl)anthranilate  (intracellular)
   Genes: D521_0147

30. N-(5-Phospho-beta-D-ribosyl)anthranilate ketol-isomerase, EC 5.3.1.24
   N-(5-phosphonato-beta-D-ribosyl)anthranilate <-> 1-(2-carboxylatophenylamino)-1-deoxy-D-ribulose 5-phosphate(3-)  (intracellular)
   Genes: D521_0999

31. 3-Dehydroquinate hydro-lyase, EC 4.2.1.10
   H2O + 3-Dehydroshikimate <-> (-)-3-dehydroquinate  (intracellular)
   Genes: D521_0214

Genes: D521_0997, D521_0998, D521_0107, D521_1481, D521_1354, D521_1761, D521_0828, D521_0146, D521_0999, D521_0147, D521_0148, D521_0149, D521_1482, D521_1480, D521_1479, D521_0088, D521_0220, D521_0214, D521_0087